Nitrate reduction (denitrification) in Actinophytocola xanthii

Class: Nitrogen metabolism. Proteins placed by automatic annotation (unreviewed entries).

Sub-pathway: dinitrogen from nitrate
Step 2 of 4: nitrite reductase (NO-forming) (EC 1.7.2.1). Genes: BU204_05540 (A0A1Q8CW41)
  nitric oxide + Fe(III)-[cytochrome c] + H2O = Fe(II)-[cytochrome c] + nitrite + 2 H(+) [RHEA:15233]
